Fatty acid synthesis in Bacillus hemicellulosilyticus JCM 9152
Subsystem of EMBL GEMs Bacillus hemicellulosilyticus JCM 9152, a genome-scale metabolic model of Bacillus hemicellulosilyticus JCM 9152. It holds 4 reactions and 6 genes.
The model file names no subsystems; reactions are grouped by the subsystem or pathway that their identifiers have in BiGG, VMH, KEGG or MetaCyc, so a group may be only a fragment of its pathway.

1. Fatty acid biosynthesis (n-C20:0) (FASC200ACP)
   3 H+ + Malonyl-[acyl-carrier protein] + 2 NADPH + Octadecanoyl-ACP (n-C18:0ACP) => Acyl carrier protein + CO2 + H2O + 2 NADP+ + Eicosanoyl-ACP (n-C20:0)  (cytosol)

2. B-ketoacyl synthetase (octadecanoate) (KAS13), EC 2.3.1.41
   Acetyl-CoA + 23 H+ + 8 Malonyl-CoA + 16 NADPH => 8 CO2 + 9 CoA + 7 H2O + 16 NADP+ + Octadecanoate (n-C18:0)  (cytosol)
   Genes: WP_035340521.1 and WP_035340522.1 and WP_035343153.1 and WP_035344394.1 and WP_035344556.1 and WP_035344752.1

3. B-ketoacyl synthetase (n-C18:1) (KAS17)
   Acetyl-CoA + 22 H+ + 8 Malonyl-CoA + 15 NADPH => 8 CO2 + 9 CoA + 7 H2O + 15 NADP+ + Octadecenoate (n-C18:1)  (cytosol)
   Genes: WP_035340521.1 and WP_035340522.1 and WP_035343153.1 and WP_035344394.1 and WP_035344556.1 and WP_035344752.1

4. B-ketoacyl synthetase (n-C16:1) (KAS7)
   Acetyl-CoA + 19 H+ + 7 Malonyl-CoA + 13 NADPH => 7 CO2 + 8 CoA + 6 H2O + Hexadecenoate (n-C16:1) + 13 NADP+  (cytosol)
   Genes: WP_035340521.1 and WP_035340522.1 and WP_035343153.1 and WP_035344394.1 and WP_035344556.1 and WP_035344752.1

Genes: WP_035340521.1, WP_035340522.1, WP_035343153.1, WP_035344394.1, WP_035344556.1, WP_035344752.1